Carubv10027834m.g targets
Capsella rubella, PlantRegMap

Method: promoter scan with the factor's binding motif, no further support

Genes with the motif in their promoter (270):
Carubv10010080m.g, Carubv10020512m.g, Carubv10025482m.g, Carubv10016565m.g, Carubv10017140m.g, Carubv10017633m.g, Carubv10003590m.g, Carubv10000493m.g, Carubv10015205m.g, Carubv10021388m.g, Carubv10003092m.g, Carubv10017399m.g, Carubv10007704m.g, Carubv10002796m.g, Carubv10018375m.g, Carubv10015159m.g, Carubv10027543m.g, Carubv10007932m.g, Carubv10006871m.g, Carubv10018483m.g, Carubv10012629m.g, Carubv10021860m.g, Carubv10002815m.g, Carubv10016031m.g, Carubv10020424m.g,
Carubv10023578m.g, Carubv10026152m.g, Carubv10001480m.g, Carubv10010231m.g, Carubv10013058m.g, Carubv10021417m.g, Carubv10016527m.g, Carubv10018567m.g, Carubv10009635m.g, Carubv10018570m.g, Carubv10003559m.g, Carubv10024097m.g, Carubv10001472m.g, Carubv10023630m.g, Carubv10014560m.g, Carubv10007017m.g, Carubv10014354m.g, Carubv10021024m.g, Carubv10015453m.g, Carubv10008392m.g, Carubv10006355m.g, Carubv10006882m.g, Carubv10007864m.g, Carubv10009911m.g, Carubv10003452m.g,
Carubv10021098m.g, Carubv10014988m.g, Carubv10015490m.g, Carubv10006201m.g, Carubv10015730m.g, Carubv10012404m.g, Carubv10015009m.g, Carubv10000942m.g, Carubv10003022m.g, Carubv10019573m.g, Carubv10021369m.g, Carubv10002571m.g, Carubv10026118m.g, Carubv10026238m.g, Carubv10007711m.g, Carubv10019282m.g, Carubv10004043m.g, Carubv10027029m.g, Carubv10023464m.g, Carubv10024290m.g, Carubv10015066m.g, Carubv10014660m.g, Carubv10020571m.g, Carubv10020638m.g, Carubv10004798m.g,
Carubv10003585m.g, Carubv10014043m.g, Carubv10013828m.g, Carubv10006575m.g, Carubv10008175m.g, Carubv10022516m.g, Carubv10028532m.g, Carubv10012408m.g, Carubv10024673m.g, Carubv10000488m.g, Carubv10007465m.g, Carubv10003219m.g, Carubv10007685m.g, Carubv10012696m.g, Carubv10001840m.g, Carubv10019878m.g, Carubv10008630m.g, Carubv10018744m.g, Carubv10010574m.g, Carubv10026095m.g, Carubv10009580m.g, Carubv10017092m.g, Carubv10017677m.g, Carubv10000981m.g, Carubv10005876m.g,
Carubv10014052m.g, Carubv10014322m.g, Carubv10003671m.g, Carubv10008705m.g, Carubv10028625m.g, Carubv10021452m.g, Carubv10018461m.g, Carubv10025344m.g, Carubv10019060m.g, Carubv10003657m.g, Carubv10018710m.g, Carubv10000965m.g, Carubv10003130m.g, Carubv10016016m.g, Carubv10009648m.g, Carubv10001421m.g, Carubv10012132m.g, Carubv10020618m.g, Carubv10018016m.g, Carubv10015497m.g, Carubv10017061m.g, Carubv10011746m.g, Carubv10015114m.g, Carubv10025762m.g, Carubv10001050m.g,
Carubv10013993m.g, Carubv10010748m.g, Carubv10016468m.g, Carubv10023169m.g, Carubv10016513m.g, Carubv10026499m.g, Carubv10015819m.g, Carubv10013748m.g, Carubv10022426m.g, Carubv10028364m.g, Carubv10001482m.g, Carubv10018652m.g, Carubv10024791m.g, Carubv10025326m.g, Carubv10011951m.g, Carubv10015429m.g, Carubv10006300m.g, Carubv10021242m.g, Carubv10003626m.g, Carubv10003398m.g, Carubv10002193m.g, Carubv10021925m.g, Carubv10027593m.g, Carubv10016390m.g, Carubv10001628m.g,
Carubv10028128m.g, Carubv10027719m.g, Carubv10000540m.g, Carubv10001915m.g, Carubv10025418m.g, Carubv10025730m.g, Carubv10013802m.g, Carubv10025499m.g, Carubv10019442m.g, Carubv10002735m.g, Carubv10027096m.g, Carubv10001194m.g, Carubv10003176m.g, Carubv10027820m.g, Carubv10014572m.g, Carubv10004708m.g, Carubv10026172m.g, Carubv10008088m.g, Carubv10010177m.g, Carubv10018194m.g, Carubv10007494m.g, Carubv10011855m.g, Carubv10028569m.g, Carubv10003669m.g, Carubv10001257m.g,
Carubv10014815m.g, Carubv10015397m.g, Carubv10015106m.g, Carubv10024656m.g, Carubv10021789m.g, Carubv10000097m.g, Carubv10014545m.g, Carubv10021658m.g, Carubv10010506m.g, Carubv10006783m.g, Carubv10014610m.g, Carubv10009423m.g, Carubv10010817m.g, Carubv10008631m.g, Carubv10008908m.g, Carubv10002906m.g, Carubv10017190m.g, Carubv10006285m.g, Carubv10015437m.g, Carubv10004388m.g, Carubv10016892m.g, Carubv10001439m.g, Carubv10019287m.g, Carubv10011294m.g, Carubv10002179m.g,
Carubv10000654m.g, Carubv10027523m.g, Carubv10006971m.g, Carubv10023285m.g, Carubv10026201m.g, Carubv10017143m.g, Carubv10011118m.g, Carubv10018253m.g, Carubv10005091m.g, Carubv10019495m.g, Carubv10018309m.g, Carubv10018936m.g, Carubv10011649m.g, Carubv10004016m.g, Carubv10005707m.g, Carubv10009115m.g, Carubv10024919m.g, Carubv10004547m.g, Carubv10018369m.g, Carubv10018618m.g, Carubv10024689m.g, Carubv10002785m.g, Carubv10009286m.g, Carubv10006587m.g, Carubv10019054m.g,
Carubv10000397m.g, Carubv10000113m.g, Carubv10009227m.g, Carubv10022112m.g, Carubv10002648m.g, Carubv10001145m.g, Carubv10005918m.g, Carubv10005574m.g, Carubv10004620m.g, Carubv10022265m.g, Carubv10015254m.g, Carubv10023087m.g, Carubv10024043m.g, Carubv10005978m.g, Carubv10016868m.g, Carubv10012243m.g, Carubv10025877m.g, Carubv10028411m.g, Carubv10025739m.g, Carubv10016514m.g, Carubv10024617m.g, Carubv10026788m.g, Carubv10001836m.g, Carubv10003189m.g, Carubv10010096m.g,
Carubv10018343m.g, Carubv10011245m.g, Carubv10003899m.g, Carubv10026326m.g, Carubv10028452m.g, Carubv10007684m.g, Carubv10019048m.g, Carubv10007032m.g, Carubv10011531m.g, Carubv10003958m.g, Carubv10025229m.g, Carubv10022672m.g, Carubv10022964m.g, Carubv10012293m.g, Carubv10003627m.g, Carubv10019027m.g, Carubv10014386m.g, Carubv10011517m.g, Carubv10016071m.g, Carubv10017418m.g
